L-alanine degradation via dehydrogenase pathway in Streptococcus viridans

Class: Amino-acid degradation. Proteins placed by automatic annotation (unreviewed entries).

Sub-pathway: NH(3) and pyruvate from L-alanine
Step 1 of 1: alanine dehydrogenase (EC 1.4.1.1). Genes: ald2 (NCTC3166_01452, A0A447Z5P1)
  L-alanine + NAD(+) + H2O = pyruvate + NH4(+) + NADH + H(+) [RHEA:18405]
